Organism: Candidatus Comchoanobacter bicostacola Comchoano-1, genome GCF_024172705.1 (Gammaproteobacteria); 6 of 15 orthologous groups of one pathway present.

- FabG, 3-oxoacyl-[acyl-carrier-protein] reductase (COG1028; EC 1.1.1.100): MMH89_RS00820 (WP_258568491.1, 240 aa), MMH89_RS03155 (WP_258568000.1, 264 aa)
- PaaJ, Acetyl-CoA acetyltransferase (COG0183; EC 2.3.1.9): MMH89_RS01540 (WP_258568621.1, 399 aa)
- FadB, 3-hydroxyacyl-CoA dehydrogenase (COG1250; EC 1.1.1.35): MMH89_RS01535 (WP_258568620.1, 637 aa)
- CaiD, Enoyl-CoA hydratase/carnithine racemase (COG1024; EC 4.2.1.17;EC 4.2.1.149): MMH89_RS01535 (WP_258568620.1, 637 aa)
- CaiA, Acyl-CoA dehydrogenase (COG1960; EC 1.3.99.-): MMH89_RS01630 (WP_258568639.1, 547 aa)
- AcpP, Acyl carrier protein (COG0236): MMH89_RS02810 (WP_258567934.1, 84 aa)
Not found in this genome: AccA (COG0825), AccB (COG0511), AccC (COG0439), AccD (COG0777), FabD (COG0331), FabH (COG0332), FabA (COG0764), FabI (COG0623), FabB (COG0304)

Pathway or system: Fatty acids biosynthesis.
